Photosynthesis > photophosphorylation > photosystem II > assembly > assembly factor (LPA3)
Punica granatum, MapMan bin assignment (PLAZA 5.0)

Identifier: 1.1.1.3.3
Parent bin: Photosynthesis > photophosphorylation > photosystem II > assembly

Genes assigned to this bin (1):
- PGR102G2845
